One subsystem of EMBL GEMs Tepidibacter formicigenes DSM 15518, a genome-scale metabolic model of Tepidibacter formicigenes DSM 15518: 3 reactions and 7 genes.
The model file names no subsystems; reactions are grouped by the subsystem or pathway that their identifiers have in BiGG, VMH, KEGG or MetaCyc, so a group may be only a fragment of its pathway.

1. Isobutyryl-CoA mutase, EC 5.4.99.13
   Butanoyl-CoA <-> Isobutyryl-CoA  (cytosol)
   Genes: WP_072889944.1 and WP_072889946.1

2. 2-ketoglutarate ferredoxin oxidoreductase
   2-Oxoglutarate + CoA + Ferredoxin (oxidized form 4:2) -> CO2 + H+ + Succinyl-CoA + Ferredoxin (reduced form 4:2)  (cytosol)
   Genes: WP_072887616.1 and WP_072887618.1 and WP_072887620.1 and WP_072887622.1

3. Pyruvate,phosphate dikinase., EC 2.7.9.1
   ATP + Phosphate + Pyruvate -> AMP + H+ + Phosphoenolpyruvate + Diphosphate  (cytosol)
   Genes: WP_072889078.1

Genes: WP_072889944.1, WP_072889946.1, WP_072887616.1, WP_072887618.1, WP_072887620.1, WP_072887622.1, WP_072889078.1

Subsystem: Central Metabolism